RNA biosynthesis > transcriptional regulation > transcription factor (TUB)
Oryza sativa Kitaake, MapMan bin assignment (PLAZA 5.0)

Identifier: 15.5.21
Parent bin: RNA biosynthesis > transcriptional regulation

Genes assigned to this bin (14):
OsKitaake01g276600 OsKitaake01g332500 OsKitaake01g412000 OsKitaake02g062600 OsKitaake02g302700 OsKitaake03g177800 OsKitaake04g318200 OsKitaake05g175000 OsKitaake05g225500 OsKitaake05g261100 OsKitaake07g265400 OsKitaake08g002600 OsKitaake11g043200 OsKitaake12g046900
